Organism: Streptomyces smaragdinus. Proteins placed by automatic annotation (unreviewed entries).

Member: pyridoxal 5'-phosphate synthase (glutamine hydrolyzing) (EC 4.3.3.6). Genes: pdxS (SRB5_20460, A0A7K0CEW6)
  aldehydo-D-ribose 5-phosphate + D-glyceraldehyde 3-phosphate + L-glutamine = pyridoxal 5'-phosphate + L-glutamate + phosphate + 3 H2O + H(+) [RHEA:31507]
Member: pyridoxal 5'-phosphate synthase (glutamine hydrolyzing) (EC 4.3.3.6); glutaminase (EC 3.5.1.2). Genes: pdxT (SRB5_20450, A0A7K0CEM8)
  aldehydo-D-ribose 5-phosphate + D-glyceraldehyde 3-phosphate + L-glutamine = pyridoxal 5'-phosphate + L-glutamate + phosphate + 3 H2O + H(+) [RHEA:31507]
  L-glutamine + H2O = L-glutamate + NH4(+) [RHEA:15889]

Pathway: pyridoxal 5'-phosphate biosynthesis (cofactor biosynthesis) in Streptomyces smaragdinus.
